One subsystem of EMBL GEMs Thermicanus aegyptius DSM 12793, a genome-scale metabolic model of Thermicanus aegyptius DSM 12793: 5 reactions and 7 genes.
The model file names no subsystems; reactions are grouped by the subsystem or pathway that their identifiers have in BiGG, VMH, KEGG or MetaCyc, so a group may be only a fragment of its pathway.

reaction | equation | compartment | EC | gene rule | PMID
Gamma-hydroxybutyrate dehydrogenase (NADPH) | H+ + NADPH + Succinic semialdehyde <-> Gamma-hydroxybutyrate + NADP+ | cytosol | 1.1.1.-, 1.1.1. | WP_084213475.1 | -
Isobutyryl-CoA mutase | Butanoyl-CoA <-> Isobutyryl-CoA | cytosol | 5.4.99.13 | WP_028987318.1 and WP_028987319.1 | -
Inositol 2-dehydrogenase | Myo-Inositol + NAD+ -> H+ + NADH + 2-Inosose | cytosol | 1.1.1.18 | WP_005586661.1 or WP_052330106.1 | -
3-oxoacid CoA-transferase (Succinyl-CoA: acetoacetate) | Acetoacetate + Succinyl-CoA -> Acetoacetyl-CoA + Succinate | cytosol | 2.8.3.5 | WP_028986289.1 | -
Pyruvate,phosphate dikinase. | ATP + Phosphate + Pyruvate -> AMP + H+ + Phosphoenolpyruvate + Diphosphate | cytosol | 2.7.9.1 | WP_028987234.1 | -

Subsystem: Central Metabolism